# RNA biosynthesis > RNA polymerase II-dependent transcription > transcription co-activation > MEDIATOR complex > other components > component MED34

Organism: Solanum lycopersicum
Source: MapMan bin assignment (PLAZA 5.0)

Genes assigned to this bin (1):
- LOC101268017 (ATP-dependent DNA helicase Q-like 2)

Identifier: 15.3.4.4.5.3
Parent bin: RNA biosynthesis > RNA polymerase II-dependent transcription > transcription co-activation > MEDIATOR complex > other components
